XMP biosynthesis via de novo pathway in Flaviflexus salsibiostraticola

Class: Purine metabolism. Proteins placed by automatic annotation (unreviewed entries).

Sub-pathway: XMP from IMP
Step 1 of 1: IMP dehydrogenase (EC 1.1.1.205). Genes: guaB (EJO69_00090, A0A3S8Z601)
  IMP + NAD(+) + H2O = XMP + NADH + H(+) [RHEA:11708]
